# Potri.010G160100 targets

Organism: Populus trichocarpa
Source: PlantRegMap
Method: promoter scan with the factor's binding motif, no further support

Genes with the motif in their promoter (403):
Potri.017G041500, Potri.018G142400, Potri.016G116900, Potri.001G108300, Potri.015G093800, Potri.003G094300, Potri.005G032100, Potri.006G087800, Potri.009G073000, Potri.001G331100, Potri.012G056000, Potri.008G068900, Potri.016G038700, Potri.016G044200, Potri.001G442500, Potri.010G107300, Potri.002G216700, Potri.003G009200, Potri.008G042600, Potri.017G098600, Potri.005G180600, Potri.005G004200, Potri.010G094400, Potri.007G123400, Potri.010G089800,
Potri.018G046600, Potri.017G047400, Potri.009G030600, Potri.004G193000, Potri.003G119000, Potri.006G188300, Potri.008G036900, Potri.004G013500, Potri.005G018200, Potri.T048600, Potri.001G107300, Potri.016G131200, Potri.010G086000, Potri.001G392300, Potri.001G389100, Potri.004G154300, Potri.003G072200, Potri.009G116700, Potri.001G025100, Potri.007G027200, Potri.001G391600, Potri.018G020800, Potri.014G101100, Potri.004G143200, Potri.010G179400,
Potri.018G121200, Potri.001G003500, Potri.013G040200, Potri.014G088000, Potri.001G325600, Potri.016G120400, Potri.010G210500, Potri.001G157900, Potri.012G127900, Potri.002G255000, Potri.004G047600, Potri.014G115500, Potri.005G045500, Potri.008G029800, Potri.004G225700, Potri.014G143200, Potri.002G126200, Potri.001G204400, Potri.007G138600, Potri.006G040200, Potri.008G129300, Potri.010G152600, Potri.015G020700, Potri.001G219500, Potri.019G132200,
Potri.017G127500, Potri.005G131400, Potri.011G101300, Potri.T070400, Potri.016G058500, Potri.001G350100, Potri.014G195100, Potri.014G122600, Potri.006G119300, Potri.009G106000, Potri.006G145300, Potri.017G140400, Potri.001G226500, Potri.010G207800, Potri.018G048100, Potri.014G098200, Potri.008G175500, Potri.010G071200, Potri.018G003000, Potri.001G057000, Potri.017G129600, Potri.019G020100, Potri.014G111600, Potri.004G043100, Potri.009G155000,
Potri.001G392200, Potri.010G175600, Potri.005G136700, Potri.004G154100, Potri.003G139000, Potri.002G252600, Potri.006G079000, Potri.005G105000, Potri.014G105400, Potri.001G066200, Potri.006G098200, Potri.005G144200, Potri.017G022000, Potri.004G025700, Potri.002G062800, Potri.001G229500, Potri.005G108700, Potri.013G088300, Potri.003G180300, Potri.011G133000, Potri.004G176600, Potri.011G157000, Potri.007G058100, Potri.012G089600, Potri.006G064600,
Potri.016G121300, Potri.002G187400, Potri.002G187600, Potri.008G085600, Potri.010G204700, Potri.004G178500, Potri.002G039300, Potri.006G038600, Potri.001G190200, Potri.013G004600, Potri.016G078700, Potri.009G080700, Potri.013G087900, Potri.002G101000, Potri.010G223500, Potri.001G413800, Potri.008G170800, Potri.009G025900, Potri.002G028600, Potri.018G090700, Potri.008G161200, Potri.003G082400, Potri.001G272800, Potri.002G174500, Potri.008G032200,
Potri.012G111400, Potri.011G129500, Potri.002G202800, Potri.017G023800, Potri.010G044600, Potri.010G109100, Potri.008G029200, Potri.012G046200, Potri.010G103900, Potri.002G219400, Potri.011G118800, Potri.007G019500, Potri.008G030200, Potri.009G067000, Potri.009G075300, Potri.004G161400, Potri.008G054900, Potri.006G004600, Potri.017G040300, Potri.T048500, Potri.004G002200, Potri.002G068100, Potri.018G123000, Potri.010G061200, Potri.009G029200,
Potri.001G109900, Potri.001G112100, Potri.012G042300, Potri.004G178400, Potri.005G084000, Potri.001G150300, Potri.009G019600, Potri.016G011500, Potri.001G084700, Potri.003G044100, Potri.009G134600, Potri.005G091500, Potri.019G097100, Potri.015G074800, Potri.006G227300, Potri.002G032300, Potri.002G104200, Potri.005G024300, Potri.011G152600, Potri.001G149200, Potri.013G045900, Potri.017G019700, Potri.016G067900, Potri.006G253100, Potri.008G068300,
Potri.014G105300, Potri.018G022900, Potri.018G034800, Potri.005G112000, Potri.001G391700, Potri.001G042200, Potri.011G102700, Potri.008G000400, Potri.017G081800, Potri.012G068600, Potri.017G113300, Potri.015G107100, Potri.001G029300, Potri.005G182700, Potri.001G173500, Potri.004G102000, Potri.003G222000, Potri.017G083100, Potri.002G057700, Potri.002G085500, Potri.005G186000, Potri.008G131400, Potri.005G166500, Potri.006G182700, Potri.002G106900,
Potri.007G046800, Potri.002G063700, Potri.004G188600, Potri.019G098500, Potri.004G022600, Potri.007G113000, Potri.013G114700, Potri.007G071000, Potri.T047800, Potri.017G114800, Potri.011G054000, Potri.010G231000, Potri.005G143500, Potri.009G066600, Potri.015G090800, Potri.004G025800, Potri.003G149700, Potri.006G181700, Potri.016G044800, Potri.017G140200, Potri.017G154600, Potri.010G036500, Potri.014G007800, Potri.009G013100, Potri.016G044600,
Potri.011G005700, Potri.005G228100, Potri.001G018000, Potri.008G037000, Potri.010G207900, Potri.018G138900, Potri.001G054700, Potri.004G095900, Potri.005G085300, Potri.017G010100, Potri.017G099900, Potri.010G053500, Potri.018G024200, Potri.017G025500, Potri.007G037900, Potri.001G343500, Potri.012G133200, Potri.006G031900, Potri.018G100000, Potri.009G011900, Potri.011G139700, Potri.014G022800, Potri.005G143400, Potri.010G124000, Potri.007G016600,
Potri.009G056800, Potri.019G113500, Potri.013G107200, Potri.007G090500, Potri.012G141600, Potri.001G041500, Potri.001G396800, Potri.005G143600, Potri.017G110000, Potri.001G148000, Potri.015G124200, Potri.001G224400, Potri.T010300, Potri.018G130300, Potri.019G096800, Potri.003G029900, Potri.018G134100, Potri.016G059100, Potri.001G279000, Potri.008G199000, Potri.008G017000, Potri.005G148100, Potri.005G119800, Potri.009G082200, Potri.010G001400,
Potri.001G374100, Potri.012G064400, Potri.013G098400, Potri.012G047300, Potri.001G053800, Potri.001G347700, Potri.004G026000, Potri.003G146000, Potri.010G234000, Potri.001G304100, Potri.008G023500, Potri.001G398100, Potri.007G138200, Potri.003G142200, Potri.014G101900, Potri.012G086800, Potri.013G019900, Potri.005G180300, Potri.019G029600, Potri.014G078300, Potri.T116600, Potri.015G133600, Potri.005G038300, Potri.013G091200, Potri.T147900,
Potri.017G019400, Potri.010G170500, Potri.016G050400, Potri.009G154100, Potri.010G070500, Potri.010G097200, Potri.003G148400, Potri.003G216600, Potri.018G082800, Potri.013G038500, Potri.013G022500, Potri.014G028000, Potri.004G085700, Potri.003G102800, Potri.013G130500, Potri.001G237500, Potri.015G109500, Potri.003G113100, Potri.019G037200, Potri.001G109100, Potri.010G123700, Potri.005G027900, Potri.T165000, Potri.T047400, Potri.016G066300,
Potri.005G229600, Potri.009G036500, Potri.015G074200, Potri.006G154600, Potri.005G049900, Potri.015G022500, Potri.018G024000, Potri.016G140100, Potri.011G127200, Potri.017G119800, Potri.008G039100, Potri.014G046800, Potri.009G109400, Potri.010G108800, Potri.019G079400, Potri.006G073500, Potri.008G158400, Potri.005G104100, Potri.001G030800, Potri.005G072600, Potri.T080200, Potri.012G074700, Potri.014G055000, Potri.T007300, Potri.001G352500,
Potri.005G144300, Potri.009G022800, Potri.002G097500, Potri.019G090500, Potri.002G078600, Potri.019G113300, Potri.T111400, Potri.001G388600, Potri.001G391500, Potri.002G231900, Potri.006G153300, Potri.007G089500, Potri.012G053900, Potri.007G109500, Potri.002G126900, Potri.010G205300, Potri.001G452500, Potri.019G132300, Potri.011G042600, Potri.015G076200, Potri.005G166800, Potri.011G023100, Potri.T153100, Potri.018G033100, Potri.011G143300,
Potri.007G024200, Potri.002G012700, Potri.006G240700
